# Cell cycle organisation > mitosis and meiosis > meiotic recombination > meiotic crossover > class II interference-insensitive crossover pathway

Organism: Cucumis sativus L.
Source: MapMan bin assignment (PLAZA 5.0)

Cell cycle organisation > mitosis and meiosis > meiotic recombination > meiotic crossover > class II interference-insensitive crossover pathway > MUS81-dependent pathway (2):
- CsaV3_5G036480
- CsaV3_6G042140

Cell cycle organisation > mitosis and meiosis > meiotic recombination > meiotic crossover > class II interference-insensitive crossover pathway > MUS81-independent pathway (2):
CsaV3_1G003350, CsaV3_5G040440

Cell cycle organisation > mitosis and meiosis > meiotic recombination > meiotic crossover > class II interference-insensitive crossover pathway > Holliday junction resolvase (GEN1) (1):
- CsaV3_6G005860

Cell cycle organisation > mitosis and meiosis > meiotic recombination > meiotic crossover > class II interference-insensitive crossover pathway > Holliday junction resolvase (SEND1) (1):
CsaV3_3G017010

Identifier: 13.3.5.5.2
Parent bin: Cell cycle organisation > mitosis and meiosis > meiotic recombination > meiotic crossover
Child terms with annotated genes: Cell cycle organisation > mitosis and meiosis > meiotic recombination > meiotic crossover > class II interference-insensitive crossover pathway > MUS81-dependent pathway (2); Cell cycle organisation > mitosis and meiosis > meiotic recombination > meiotic crossover > class II interference-insensitive crossover pathway > MUS81-independent pathway (2); Cell cycle organisation > mitosis and meiosis > meiotic recombination > meiotic crossover > class II interference-insensitive crossover pathway > Holliday junction resolvase (GEN1) (1); Cell cycle organisation > mitosis and meiosis > meiotic recombination > meiotic crossover > class II interference-insensitive crossover pathway > Holliday junction resolvase (SEND1) (1)
